Organism: Streptantibioticus cattleyicolor NRRL 8057 = DSM 46488. Proteins placed by automatic annotation (unreviewed entries).

Member: phenylacetate--CoA ligase (EC 6.2.1.30). Genes: SCATT_50320 (F8K0J8)
  2-phenylacetate + ATP + CoA = phenylacetyl-CoA + AMP + diphosphate [RHEA:20956]

Pathway: phenylacetate degradation (aromatic compound metabolism) in Streptantibioticus cattleyicolor NRRL 8057 = DSM 46488.
